L-tryptophan biosynthesis in Flavimobilis marinus

Class: Amino-acid biosynthesis. Proteins placed by automatic annotation (unreviewed entries).

Sub-pathway: L-tryptophan from chorismate
Step 1 of 5: anthranilate synthase (EC 4.1.3.27). Genes: trpE (SAMN04488035_1111, A0A1I2F4T5)
  chorismate + L-glutamine = anthranilate + pyruvate + L-glutamate + H(+) [RHEA:21732]
Step 2 of 5: anthranilate phosphoribosyltransferase (EC 2.4.2.18). Genes: trpD (SAMN04488035_1456, A0A1I2FPX5)
  N-(5-phospho-beta-D-ribosyl)anthranilate + diphosphate = 5-phospho-alpha-D-ribose 1-diphosphate + anthranilate [RHEA:11768]
Step 4 of 5: indole-3-glycerol-phosphate synthase (EC 4.1.1.48). Genes: trpC (SAMN04488035_1116, A0A1I2F540)
  1-(2-carboxyphenylamino)-1-deoxy-D-ribulose 5-phosphate + H(+) = (1S,2R)-1-C-(indol-3-yl)glycerol 3-phosphate + CO2 + H2O [RHEA:23476]
Step 5 of 5: tryptophan synthase (EC 4.2.1.20). Genes: trpA (SAMN04488035_1118, A0A1I2F401), trpB (SAMN04488035_1117, A0A1I2F6F6)
  (1S,2R)-1-C-(indol-3-yl)glycerol 3-phosphate + L-serine = D-glyceraldehyde 3-phosphate + L-tryptophan + H2O [RHEA:10532]
